# Oxidative phosphorylation - Mesorhizobium opportunistum
KEGG pathway mop00190
Organism: Mesorhizobium opportunistum (Prokaryotes > Bacteria > Alphaproteobacteria > Mesorhizobium)
The steps and any description are KEGG's general ones. This genome's genes are matched to them by orthology.
Class: Metabolism > Energy metabolism

[Reactions]
* Succinate + Quinone => Fumarate + Hydroquinone. Quinone + Succinate <=> Hydroquinone + Fumarate (R02164, EC 1.3.5.1). Catalysed by succinate dehydrogenase flavoprotein subunit: Mesop_1057; succinate dehydrogenase iron-sulfur subunit: Mesop_1059; succinate dehydrogenase cytochrome b subunit: Mesop_1055; succinate dehydrogenase membrane anchor subunit: Mesop_1056.
* Ubiquinone + NADH + H+ => Ubiquinol + NAD+. Ubiquinone + NADH + H+ + 4 H+ <=> Ubiquinol + NAD+ + 4 H+ (R11945, EC 7.1.1.2). Catalysed by NADH-quinone oxidoreductase subunit A: Mesop_3680; NADH-quinone oxidoreductase subunit B: Mesop_3681; NADH-quinone oxidoreductase subunit C: Mesop_3682; NADH-quinone oxidoreductase subunit D: Mesop_2596, Mesop_3683; NADH-quinone oxidoreductase subunit E: Mesop_3684, Mesop_3686; NADH-quinone oxidoreductase subunit F: Mesop_3685; NADH-quinone oxidoreductase subunit G: Mesop_3687; NADH-quinone oxidoreductase subunit H: Mesop_3688; NADH-quinone oxidoreductase subunit I: Mesop_3690; NADH-quinone oxidoreductase subunit J: Mesop_3691; NADH-quinone oxidoreductase subunit K: Mesop_3692; NADH-quinone oxidoreductase subunit L: Mesop_3693; NADH-quinone oxidoreductase subunit M: Mesop_3694; NADH-quinone oxidoreductase subunit N: Mesop_3695.

[Other genes on the map]
* Mesop_4563: FAD-dependent pyridine nucleotide-disulfide oxidoreductase [K03885; EC 1.6.5.9]
* Mesop_2271: ubiquinol-cytochrome c reductase, iron-sulfur subunit [K00411; EC 7.1.1.8]
* Mesop_5554: ubiquinol-cytochrome c reductase, iron-sulfur subunit [K00411; EC 7.1.1.8]
* Mesop_2272: Cytochrome b/b6 domain protein [K00412]
* Mesop_5555: Cytochrome b/b6 domain protein [K00412]
* Mesop_2273: cytochrome c1 [K00413]
* Mesop_5610: protoheme IX farnesyltransferase [K02257; EC 2.5.1.141]
* Mesop_4376: cytochrome o ubiquinol oxidase subunit IV [K02300]
* Mesop_6496: caa(3)-type oxidase, subunit IV [K02277; EC 7.1.1.9]
* Mesop_6497: cytochrome c oxidase subunit III [K02276; EC 7.1.1.9]
* Mesop_5607: cytochrome c oxidase subunit III [K02276; EC 7.1.1.9]
* Mesop_4361: cytochrome c oxidase subunit III [K02276; EC 7.1.1.9]
* Mesop_6544: putative cytochrome c oxidase subunit III protein [K02276; EC 7.1.1.9]
* Mesop_6498: cytochrome c oxidase, subunit I [K02274; EC 7.1.1.9]
* Mesop_5611: cytochrome c oxidase, subunit I [K02274; EC 7.1.1.9]
* Mesop_4362: cytochrome c oxidase, subunit I [K15408; EC 7.1.1.9]
* Mesop_6545: cytochrome c oxidase, subunit I [K15408; EC 7.1.1.9]
* Mesop_4363: cytochrome c oxidase, subunit II [K02275; EC 7.1.1.9]
* Mesop_6499: cytochrome c oxidase, subunit II [K02275; EC 7.1.1.9]
* Mesop_5612: cytochrome c oxidase, subunit II [K02275; EC 7.1.1.9]
* Mesop_6546: cytochrome c oxidase, subunit II [K02275; EC 7.1.1.9]
* Mesop_5608: cytochrome c oxidase assembly protein CtaG/Cox11 [K02258]
* Mesop_4891: cytochrome oxidase assembly [K02259; EC 1.17.99.9]
* Mesop_6026: cytochrome c oxidase, cbb3-type, subunit I [K00404; EC 7.1.1.9]
* Mesop_6091: cytochrome c oxidase, cbb3-type, subunit I [K00404; EC 7.1.1.9]
* Mesop_6027: cytochrome c oxidase, cbb3-type, subunit II [K00405]
* Mesop_6090: cytochrome c oxidase, cbb3-type, subunit II [K00405]
* Mesop_6028: Cbb3-type cytochrome oxidase component [K00407]
* Mesop_6089: Cbb3-type cytochrome oxidase component [K00407]
* Mesop_4364: cytochrome c class I [K00406]
* Mesop_6029: cytochrome c oxidase, cbb3-type, subunit III [K00406]
* Mesop_6088: cytochrome c oxidase, cbb3-type, subunit III [K00406]
* Mesop_4377: cytochrome c oxidase subunit III [K02299]
* Mesop_4378: cytochrome o ubiquinol oxidase, subunit I [K02298; EC 7.1.1.3]
* Mesop_4379: ubiquinol oxidase, subunit II [K02297; EC 7.1.1.3]
* Mesop_0846: cytochrome bd ubiquinol oxidase subunit I [K00425; EC 7.1.1.7]
* Mesop_0847: cytochrome bd ubiquinol oxidase subunit II [K00426; EC 7.1.1.7]
* Mesop_0065: cytochrome c class I [K08738]
* Mesop_2236: cytochrome c class I [K08738]
* Mesop_1208: ATP synthase F1, alpha subunit [K02111; EC 7.1.2.2, 7.2.2.1]
* Mesop_1210: ATP synthase F1, beta subunit [K02112; EC 7.1.2.2, 7.2.2.1]
* Mesop_1209: ATP synthase F1, gamma subunit [K02115]
* Mesop_1207: ATP synthase F1, delta subunit [K02113]
* Mesop_1211: ATP synthase F1, epsilon subunit [K02114]
* Mesop_5677: ATP synthase F0, A subunit [K02108]
* Mesop_5674: H+transporting two-sector ATPase B/B' subunit [K02109]
* Mesop_5675: H+transporting two-sector ATPase B/B' subunit [K02109]
* Mesop_5676: H+transporting two-sector ATPase C subunit [K02110]
* Mesop_1165: Inorganic diphosphatase [K01507; EC 3.6.1.1]
* Mesop_5140: Polyphosphate kinase [K00937; EC 2.7.4.1]
* Mesop_6639: protein of unknown function DUF344 [K22468; EC 2.7.4.34]
* Mesop_4943: protein of unknown function DUF344 [K22468; EC 2.7.4.34]

[Modules complete in this genome]
* Cytochrome c oxidase, cbb3-type (M00156)
* NADH:quinone oxidoreductase, prokaryotes (M00144)
* Succinate dehydrogenase, prokaryotes (M00149)
* Cytochrome bc1 complex respiratory unit (M00151)
* Cytochrome c oxidase, prokaryotes (M00155)
* Cytochrome o ubiquinol oxidase (M00417)
* F-type ATPase, prokaryotes and chloroplasts (M00157)
